A KEGG organism pathway
Organism: Dendronephthya gigantea (soft corals) (Eukaryotes > Animals > other Eumetazoa > Cnidarians)
Derived from the reference map by orthology, which does not show that the pathway is active here.

Reactions
* 5'-Deoxy-5-fluorocytidine => Doxifluridine (JP19/INN). 5'-Deoxy-5-fluorocytidine + H2O <=> 5'-Deoxy-5-fluorouridine + Ammonia (R08221, EC 3.5.4.5). Catalysed by cytidine deaminase: 114521273.
* Doxifluridine (JP19/INN) => Fluorouracil (JP19/USP/INN). 5'-Deoxy-5-fluorouridine + Orthophosphate <=> 5-FU + 5-Deoxyribose-1-phosphate (R08222, EC 2.4.2.4). Catalysed by thymidine phosphorylase: 114531008.
* Fluorouracil (JP19/USP/INN) => 5,6-Dihydro-5-fluorouracil. 5-FU + NADPH + H+ <=> 5,6-Dihydro-5-fluorouracil + NADP+ (R08226, EC 1.3.1.2). Catalysed by dihydropyrimidine dehydrogenase (NADP+): 114527864.
* 5,6-Dihydro-5-fluorouracil => alpha-Fluoro-beta-ureidopropionic acid. 5,6-Dihydro-5-fluorouracil + H2O <=> alpha-Fluoro-beta-ureidopropionic acid (R08227, EC 3.5.2.2). Catalysed by dihydropyrimidinase: 114518198.
* alpha-Fluoro-beta-ureidopropionic acid => alpha-Fluoro-beta-alanine. alpha-Fluoro-beta-ureidopropionic acid + H2O <=> alpha-Fluoro-beta-alanine + CO2 + Ammonia (R08228, EC 3.5.1.6). Catalysed by beta-ureidopropionase: 114520382.
* Fluorouracil (JP19/USP/INN) <=> 5-Fluorouridine. 5-FU + alpha-D-Ribose 1-phosphate <=> 5-Fluorouridine + Orthophosphate (R08229, EC 2.4.2.3). Catalysed by uridine phosphorylase: 114515766.
* 5-Fluorouridine => 5-Fluorouridine monophosphate. 5-Fluorouridine + ATP <=> 5-Fluorouridine monophosphate + ADP (R08232, EC 2.7.1.48). Catalysed by uridine kinase: 114518868, 114522880.
* 5-Fluorouridine monophosphate => 5-Fluorouridine diphosphate. ATP + 5-Fluorouridine monophosphate <=> ADP + 5-Fluorouridine diphosphate (R11891, EC 2.7.4.14). Catalysed by UMP-CMP kinase: 114525019.
* 5-Fluorouridine diphosphate => 5-Fluorodeoxyuridine diphosphate. 5-Fluorodeoxyuridine diphosphate + Thioredoxin disulfide + H2O <=> 5-Fluorouridine diphosphate + Thioredoxin (R11893, EC 1.17.4.1). Catalysed by ribonucleoside-diphosphate reductase subunit M1: 114527415; ribonucleoside-diphosphate reductase subunit M2: 114528753.
* 5-Fluorodeoxyuridine diphosphate => 5-Fluorodeoxyuridine triphosphate. ATP + 5-Fluorodeoxyuridine diphosphate <=> ADP + 5-Fluorodeoxyuridine triphosphate (R11895, EC 2.7.4.6). Catalysed by nucleoside-diphosphate kinase: 114521400, 114528756, 114529995.
* 5-Fluorodeoxyuridine triphosphate => 5-Fluorodeoxyuridine monophosphate. 5-Fluorodeoxyuridine triphosphate + H2O <=> 5-Fluorodeoxyuridine monophosphate + Diphosphate (R11896, EC 3.6.1.23). Catalysed by dUTP diphosphatase: 114525248.
* 5-Fluorodeoxyuridine monophosphate => 5-Fluorodeoxyuridine diphosphate. ATP + 5-Fluorodeoxyuridine monophosphate <=> ADP + 5-Fluorodeoxyuridine diphosphate (R11892, EC 2.7.4.14). Catalysed by UMP-CMP kinase: 114525019.
* 5-Fluorouridine diphosphate => 5-Fluorouridine triphosphate. ATP + 5-Fluorouridine diphosphate <=> ADP + 5-Fluorouridine triphosphate (R11894, EC 2.7.4.6). Catalysed by nucleoside-diphosphate kinase: 114521400, 114528756, 114529995.
* Fluorouracil (JP19/USP/INN) <=> Floxuridine (USP/INN). 5-FU + 2-Deoxy-D-ribose 1-phosphate <=> 5-Fluorodeoxyuridine + Orthophosphate (R08230, EC 2.4.2.4). Catalysed by thymidine phosphorylase: 114531008.
* Floxuridine (USP/INN) => 5-Fluorodeoxyuridine monophosphate. 5-Fluorodeoxyuridine + ATP <=> 5-Fluorodeoxyuridine monophosphate + ADP (R08233, EC 2.7.1.21). Catalysed by thymidine kinase: 114516406, 114519657.
* Fluorouracil (JP19/USP/INN) => 5-Fluorouridine monophosphate. 5-FU + 5-Phospho-alpha-D-ribose 1-diphosphate <=> 5-Fluorouridine monophosphate + Diphosphate (R08231, EC 2.4.2.10). Catalysed by uridine monophosphate synthetase: 114521879.
* Mercaptopurine (INN) => 6-Thiourate. 6-Mercaptopurine + 2 H2O + 2 Oxygen <=> 6-Thiourate + 2 Hydrogen peroxide (R08235, EC 1.17.3.2). Catalysed by xanthine dehydrogenase/oxidase: 114519687, 114519708, 114523124, 114534119, 114534120, 114539283.
* Mercaptopurine (INN) => 6-Methylmercaptopurine. 6-Mercaptopurine + S-Adenosyl-L-methionine <=> 6-Methylmercaptopurine + S-Adenosyl-L-homocysteine (R08236, EC 2.1.1.67). Catalysed by thiopurine S-methyltransferase: 114521460.
* 6-Methylmercaptopurine => 6-Methylthiopurine 5'-monophosphate ribonucleotide. 6-Methylmercaptopurine + 5-Phospho-alpha-D-ribose 1-diphosphate <=> 6-Methylthiopurine 5'-monophosphate ribonucleotide + Diphosphate (R08238, EC 2.4.2.8). Catalysed by hypoxanthine phosphoribosyltransferase: 114517808, 114535117.
* Mercaptopurine (INN) => 6-Thioinosine-5'-monophosphate. 6-Mercaptopurine + 5-Phospho-alpha-D-ribose 1-diphosphate <=> 6-Thioinosine-5'-monophosphate + Diphosphate (R08237, EC 2.4.2.8). Catalysed by hypoxanthine phosphoribosyltransferase: 114517808, 114535117.
* 6-Thioinosine-5'-monophosphate => 6-Methylthiopurine 5'-monophosphate ribonucleotide. 6-Thioinosine-5'-monophosphate + S-Adenosyl-L-methionine <=> 6-Methylthiopurine 5'-monophosphate ribonucleotide + S-Adenosyl-L-homocysteine (R08239, EC 2.1.1.67). Catalysed by thiopurine S-methyltransferase: 114521460.
* 6-Thioinosine-5'-monophosphate => 6-Thioxanthine 5'-monophosphate. 6-Thioinosine-5'-monophosphate + NAD+ + H2O <=> 6-Thioxanthine 5'-monophosphate + NADH + H+ (R08240, EC 1.1.1.205). Catalysed by IMP dehydrogenase: 114525970, 114536840.
* 6-Thioxanthine 5'-monophosphate => 6-Thioguanosine monophosphate. 6-Thioxanthine 5'-monophosphate + ATP + L-Glutamine + H2O <=> 6-Thioguanosine monophosphate + AMP + Diphosphate + L-Glutamate (R08244, EC 6.3.5.2). Catalysed by GMP synthase (glutamine-hydrolysing): 114518105.
* 6-Thioguanosine monophosphate => 6-Methylthioguanosine monophosphate. 6-Thioguanosine monophosphate + S-Adenosyl-L-methionine <=> 6-Methylthioguanosine monophosphate + S-Adenosyl-L-homocysteine (R08246, EC 2.1.1.67). Catalysed by thiopurine S-methyltransferase: 114521460.
* 6-Mercaptopurine ribonucleoside triphosphate => 6-Thioinosine-5'-monophosphate. 6-Mercaptopurine ribonucleoside triphosphate + H2O <=> 6-Thioinosine-5'-monophosphate + Diphosphate (R08243, EC 3.6.1.66). Catalysed by XTP/dITP diphosphohydrolase: 114519099.
* Tioguanine (INN) => 6-Thioguanosine monophosphate. Thioguanine + 5-Phospho-alpha-D-ribose 1-diphosphate <=> 6-Thioguanosine monophosphate + Diphosphate (R08245, EC 2.4.2.8). Catalysed by hypoxanthine phosphoribosyltransferase: 114517808, 114535117.
* Hepatotoxins => R-S-Glutathione. Hepatotoxins + Glutathione <=> R-S-Glutathione (R11905, EC 2.5.1.18). Catalysed by glutathione S-transferase: 114516418, 114517046, 114521470, 114521929, 114527606, 114531071, 114533704, 114538572; glutathione S-transferase P: 114527042.
* SN-38 => SN38 glucuronide. SN-38 + UDP-glucuronate <=> SN38 glucuronide + UDP (R08259, EC 2.4.1.17). Catalysed by glucuronosyltransferase: 114520724, 114520725, 114520726, 114520727, 114520728, 114523554, 114537783, 114537784, 114537939, 114537940.
* SN38 glucuronide => SN-38. SN38 glucuronide + H2O <=> SN-38 + D-Glucuronate (R08260, EC 3.2.1.31). Catalysed by beta-glucuronidase: 114520435.

The pathway described above: Drug metabolism - other enzymes - Dendronephthya gigantea (soft corals)
KEGG pathway dgt00983
Class: Metabolism > Xenobiotics biodegradation and metabolism
